Organism: Bos taurus

Inferred computationally, by protein orthology, from the curated human pathway; names of forms and residue numbers follow that pathway's proteins.

Steps:

1. NPM1 binds TFAP2A homodimer
TFAP2A homodimer + Homologues of NPM1 => NPM1:TFAP2A homodimer
Takes place in: nucleoplasm
Activated by: atRA
Where:
  TFAP2A homodimer = complex of 2 TFAP2A
  Homologues of NPM1 = any of A0A3Q1LR94, A0A3Q1LXL7, E1BCL3, NPM1
  NPM1:TFAP2A homodimer = complex of TFAP2A homodimer, Homologues of NPM1
  atRA = all-trans-retinoic acid
Evidence (PubMed): 17318229
Follows, from another pathway: AP-2 (TFAP2) transcription factors form homo- and heterodimers

Genes (5): A0A3Q1LR94, A0A3Q1LXL7, E1BCL3, NPM1, TFAP2A

Name of the pathway: TFAP2A acts as a transcriptional repressor during retinoic acid induced cell differentiation
Reactome R-BTA-8869496

Parent pathway: Transcriptional regulation by the AP-2 (TFAP2) family of transcription factors

Evidence (PubMed): 9840932, 17318229, 1394192